One subsystem of Path2Models BMID000000141994, a genome-scale metabolic model of Oceanimonas sp. (strain GK1): 65 reactions and 72 genes.
The model assigns no subsystems; reactions are grouped by the KEGG pathway of their KEGG reaction, so a group may be only a fragment of its pathway. Arrows are two-way because the pipeline did not curate directions.

reaction | equation | compartment | EC | gene rule | PMID
ATP:UMP phosphotransferase | UDP + ADP ⇌ ATP + UMP(2-) | intracellular | 2.7.4.14, 2.7.4.22, 2.7.4.25, 2.7.4.4 | GU3_12980 or GU3_11700 or MetaCyc_GI6E_2427_MONOMER or MetaCyc_GI6E_2695_MONOMER | -
UMP:diphosphate phospho-alpha-D-ribosyltransferase | uracil + 5-phosphoribosyl diphosphate ⇌ diphosphate(3-) + UMP(2-) | intracellular | 2.4.2.9 | GU3_06365 or MetaCyc_GI6E_1339_MONOMER | -
Orotidine-5'-phosphate:diphosphate phospho-alpha-D-ribosyl-transferase | orotate + 5-phosphoribosyl diphosphate ⇌ diphosphate(3-) + orotidine 5'-phosphate(3-) | intracellular | 2.4.2.10 | GU3_03130 or MetaCyc_GI6E_647_MONOMER | -
orotidine-5'-phosphate carboxy-lyase (UMP-forming) | H(+) + orotidine 5'-phosphate(3-) ⇌ CO(2) + UMP(2-) | intracellular | 4.1.1.23 | GU3_11675 or MetaCyc_GI6E_2422_MONOMER | -
N-Carbamoyl-beta-alanine amidohydrolase | 2 H(+) + H2O + N-carbamoyl-beta-alaninate ⇌ CO(2) + beta-alanine zwitterion + NH4(+) | intracellular | 3.5.1.6 | MetaCyc_GI6E_2269_MONOMER | -
CTP aminohydrolase | H(+) + H2O + CTP(3-) ⇌ UTP (3-) + NH4(+) | intracellular | 3.5.4.13 | GU3_09785 | -
UTP:ammonia ligase (ADP-forming) | 2 H(+) + CTP(3-) + ADP + phosphate ⇌ UTP (3-) + NH4(+) + ATP | intracellular | 6.3.4.2 | GU3_15140 | -
dCTP aminohydrolase | H(+) + H2O + dCTP(3-) ⇌ NH4(+) + dUTP(3-) | intracellular | 3.5.4.13, 3.5.4.14 | GU3_09785 or MetaCyc_GI6E_2032_MONOMER | -
2'-Deoxyuridine 5'-triphosphate:oxydized-thioredoxin 2'-oxidoreductase | thioredoxin disulfide + H2O + dUTP(3-) ⇌ UTP (3-) + thioredoxin | intracellular | 1.17.4.2 | GU3_11895 | -
2'-Deoxyuridine 5'-diphosphate:oxidized-thioredoxin 2'-oxidoreductase | thioredoxin + UDP ⇌ thioredoxin disulfide + H2O + dUDP | intracellular | 1.17.4.1 | GU3_11305 or GU3_11310 | -
ATP:dUDP phosphotransferase | H(+) + ATP + dUDP ⇌ dUTP(3-) + ADP | intracellular | 2.7.4.6 | GU3_06575 or MetaCyc_GI6E_1381_MONOMER | -
dUTP nucleotidohydrolase | H2O + dUTP(3-) ⇌ H(+) + diphosphate(3-) + dUMP | intracellular | 3.6.1.19, 3.6.1.23 | GU3_03145 or GU3_15505 or MetaCyc_GI6E_650_MONOMER | -
ATP:dUMP phosphotransferase | dUDP + ADP ⇌ dUMP + ATP | intracellular | 2.7.4.14, 2.7.4.22, 2.7.4.25, 2.7.4.4, 2.7.4.9, 2.7.4.- | GU3_09890 | -
5,10-Methylenetetrahydrofolate:dUMP C-methyltransferase | (6R)-5,10-methylenetetrahydrofolate + dUMP ⇌ dTMP + dihydrofolate(2-) | intracellular | 2.1.1.45 | GU3_04740 or MetaCyc_GI6E_990_MONOMER | -
ATP:dTMP phosphotransferase | dTDP + ADP ⇌ dTMP + ATP | intracellular | 2.7.4.12, 2.7.4.9 | GU3_09890 or MetaCyc_GI6E_2053_MONOMER | -
Thymidylate 5'-phosphohydrolase | H2O + dTMP ⇌ thymidine + phosphate | intracellular | 3.1.3.35, 3.1.3.5 | GU3_08840 or GU3_12345 or GU3_15110 | -
thymidine:phosphate deoxy-alpha-D-ribosyltransferase | thymidine + phosphate ⇌ thymine + 2-deoxy-alpha-D-ribose 1-phosphate(2-) | intracellular | 2.4.2.2, 2.4.2.4 | GU3_01175 or MetaCyc_GI6E_240_MONOMER | -
deoxyuridine:orthophosphate 2-deoxy-D-ribosyltransferase | 2'-deoxyuridine + phosphate ⇌ uracil + 2-deoxy-alpha-D-ribose 1-phosphate(2-) | intracellular | 2.4.2.1, 2.4.2.2, 2.4.2.23, 2.4.2.4 | GU3_05050 or GU3_01175 | -
Uridine:phosphate alpha-D-ribosyltransferase | uridine + phosphate ⇌ uracil + alpha-D-ribose 1-phosphate(2-) | intracellular | 2.4.2.2, 2.4.2.3 | GU3_07205 or MetaCyc_GI6E_1508_MONOMER | -
5,6-Dihydrouracil:NADP+ oxidoreductase | H(+) + uracil + NADPH ⇌ NADP(+) + 5,6-dihydrouracil | intracellular | 1.3.1.1, 1.3.1.2 | - | -
5,6-Dihydrouracil amidohydrolase | H2O + 5,6-dihydrouracil ⇌ H(+) + N-carbamoyl-beta-alaninate | intracellular | 3.5.2.2 | GU3_08385 or MetaCyc_GI6E_1748_MONOMER | -
NADPH:oxidized-thioredoxin oxidoreductase | H(+) + thioredoxin disulfide + NADPH ⇌ thioredoxin + NADP(+) | intracellular | 1.6.4.5, 1.8.1.9 | GU3_07090 or MetaCyc_GI6E_1485_MONOMER | -
5,6-Dihydrothymine:NADP+ oxidoreductase | H(+) + thymine + NADPH ⇌ NADP(+) + 5,6-dihydrothymine | intracellular | 1.3.1.2 | - | -
5,6-Dihydrothymine amidohydrolase | H2O + 5,6-dihydrothymine ⇌ H(+) + 3-ureido-isobutyrate | intracellular | 3.5.2.2 | GU3_08385 or MetaCyc_GI6E_1748_MONOMER | -
2'-Deoxyuridine 5'-triphosphate:oxydized-thioredoxin 2'-oxidoreductase | thioredoxin + CTP(3-) ⇌ thioredoxin disulfide + H2O + dCTP(3-) | intracellular | 1.17.4.2 | GU3_11895 | -
ATP:dCDP phosphotransferase | H(+) + ATP + dCDP ⇌ dCTP(3-) + ADP | intracellular | 2.7.4.6 | GU3_06575 or MetaCyc_GI6E_1381_MONOMER | -
Deoxycytidine triphosphate:DNA deoxynucleotidyltransferase (DNA-directed) | diphosphate(3-) + DNA ⇌ dCTP(3-) + DNA | intracellular | 2.7.7.7 | GU3_01920 or GU3_02505 or GU3_04455 or GU3_05710 or GU3_06155 or GU3_06785 or GU3_06905 or GU3_09895 or GU3_11515 or GU3_12915 | -
deoxythymidine triphosphate:DNA deoxynucleotidyltransferase (DNA-directed) | diphosphate(3-) + DNA ⇌ dTTP(3-) + DNA | intracellular | 2.7.7.7 | GU3_01920 or GU3_02505 or GU3_04455 or GU3_05710 or GU3_06155 or GU3_06785 or GU3_06905 or GU3_09895 or GU3_11515 or GU3_12915 | -
ATP:dTDP phosphotransferase | H(+) + dTDP + ATP ⇌ dTTP(3-) + ADP | intracellular | 2.7.4.6 | GU3_06575 | -
2'-Deoxycytidine diphosphate:oxidized-thioredoxin 2'-oxidoreductase | thioredoxin + CDP ⇌ thioredoxin disulfide + H2O + dCDP | intracellular | 1.17.4.1 | GU3_11305 or GU3_11310 or MetaCyc_GI6E_2348_MONOMER or MetaCyc_GI6E_2349_MONOMER | -
ATP:dCMP phosphotransferase | dCDP + ADP ⇌ dCMP(2-) + ATP | intracellular | 2.7.4.14, 2.7.4.25, 2.7.4.- | GU3_11700 or MetaCyc_GI6E_2427_MONOMER | -
2'-Deoxycytidine 5'-monophosphate phosphohydrolase | H2O + dCMP(2-) ⇌ 2'-deoxycytidine + phosphate | intracellular | 3.1.3.-, 3.1.3.5 | GU3_08840 or GU3_12345 or GU3_15110 | -
dCDP nucleotidohydrolase | H2O + dCDP ⇌ H(+) + dCMP(2-) + phosphate | intracellular | 3.6.1.12, 3.6.1.15, 3.6.1.19, 3.6.1.6, 3.6.1.9 | GU3_11700 | -
Cytosine aminohydrolase | H(+) + H2O + cytosine ⇌ NH4(+) + uracil | intracellular | 3.5.4.1 | MetaCyc_GI6E_934_MONOMER | -
Cytidine aminohydrolase | H(+) + H2O + cytidine ⇌ NH4(+) + uridine | intracellular | 3.5.4.5 | - | -
Uridine 5'-monophosphate phosphohydrolase | H2O + UMP(2-) ⇌ uridine + phosphate | intracellular | 3.1.3.1, 3.1.3.2, 3.1.3.25, 3.1.3.31, 3.1.3.5, 3.1.4.16 | GU3_08840 or GU3_12345 or GU3_15110 | -
GTP:uridine 5'-phosphotransferase | H(+) + uridine + GTP ⇌ H(+) + GDP(2-) + UMP(2-) | intracellular | 2.7.1.48 | - | -
GTP:cytidine 5'-phosphotransferase | H(+) + cytidine + GTP ⇌ H(+) + GDP(2-) + CMP | intracellular | 2.7.1.-, 2.7.1.48 | - | -
UDP-glucose glucophosphohydrolase | H2O + UDP-D-glucose(2-) ⇌ 2 H(+) + UMP(2-) + alpha-D-glucose 1-phosphate(2-) | intracellular | 3.6.1.45, 3.6.1.8, 3.6.1.9 | GU3_04665 | -
Uridine triphosphate pyrophosphohydrolase | H(+) + diphosphate(3-) + UMP(2-) ⇌ UTP (3-) + H2O | intracellular | 3.1.3.31, 3.1.4.1, 3.6.1.19, 3.6.1.23, 3.6.1.8, 3.6.1.9 | GU3_04665 or GU3_15505 | -
UTP:RNA uridylyltransferase | diphosphate(3-) + A 3'-phosphopolynucleotide ⇌ UTP (3-) + A 3'-phosphopolynucleotide | intracellular | 2.7.7.48, 2.7.7.52, 2.7.7.6 | GU3_00830 or GU3_03085 or GU3_03705 or GU3_03710 | -
polyribonucleotide:phosphate uridylyltransferase | UDP + A 3'-phosphopolynucleotide ⇌ A 3'-phosphopolynucleotide + phosphate | intracellular | 2.7.7.8 | GU3_07340 | -
CTP:RNA cytidylyltransferase (DNA-directed) | A 3'-phosphopolynucleotide + CTP(3-) ⇌ diphosphate(3-) + A 3'-phosphopolynucleotide | intracellular | 2.7.7.48, 2.7.7.6 | GU3_00830 or GU3_03085 or GU3_03705 or GU3_03710 | -
polyribonucleotide:phosphate cytidylyltransferase | CDP + A 3'-phosphopolynucleotide ⇌ A 3'-phosphopolynucleotide + phosphate | intracellular | 2.7.7.8 | GU3_07340 | -
CTP diphosphohydrolase (diphosphate-forming) | H2O + CTP(3-) ⇌ H(+) + diphosphate(3-) + CMP | intracellular | 3.6.1.-, 3.6.1.19, 3.6.1.8 | GU3_04665 | -
ATP:UDP phosphotransferase | H(+) + UDP + ATP ⇌ UTP (3-) + ADP | intracellular | 2.7.4.6 | GU3_06575 or MetaCyc_GI6E_1381_MONOMER | -
UTP:L-glutamine amido-ligase (ADP-forming) | 2 H(+) + CTP(3-) + ADP + L-glutamate + phosphate ⇌ UTP (3-) + H2O + ATP + L-glutamine zwitterion | intracellular | 6.3.4.2 | GU3_15140 or MetaCyc_GI6E_3135_MONOMER | -
hydrogen-carbonate:L-glutamine amido-ligase (ADP-forming, carbamate-phosphorylating) | H2O + 2 ATP + L-glutamine zwitterion + bicarbonate ⇌ 2 H(+) + carbamoyl phosphate(2-) + 2 ADP + L-glutamate + phosphate | intracellular | 6.3.5.5 | GU3_12290 or GU3_12295 or MetaCyc_GI6E_2547_MONOMER or MetaCyc_GI6E_2548_MONOMER or MetaCyc_GI6E_3151_MONOMER | -
carbamoyl-phosphate:L-aspartate carbamoyltransferase | H(+) + N-carbamoyl-L-aspartate(2-) + phosphate ⇌ carbamoyl phosphate(2-) + L-aspartate(1-) | intracellular | 2.1.3.2 | GU3_04935 or GU3_04940 or MetaCyc_GI6E_1034_MONOMER or MetaCyc_GI6E_1035_MONOMER | -
UTP phosphohydrolase | H(+) + H(+) + UDP + phosphate ⇌ UTP (3-) + H2O | intracellular | 3.1.3.31, 3.1.3.8, 3.6.1.15, 3.6.1.28, 3.6.1.3, 3.6.1.39, 3.6.1.5, 3.6.1.6, 3.6.1.9, 3.6.3.44, 3.6.4.1, 3.6.4.12, 3.6.4.13, 3.6.4.2, 3.6.4.8, 3.6.4.9 | - | -
UDP phosphohydrolase | UDP + H2O ⇌ H(+) + UMP(2-) + phosphate | intracellular | 3.1.3.31, 3.6.1.15, 3.6.1.22, 3.6.1.42, 3.6.1.5, 3.6.1.6, 3.6.1.9, 3.6.4.9 | - | -
ATP:uridine 5'-phosphotransferase | H(+) + ADP + UMP(2-) ⇌ uridine + ATP | intracellular | 2.7.1.48 | - | -
uracil hydro-lyase (adding D-ribose 5-phosphate;pseudouridine-5'-phosphate-forming) | H2O + pseudouridine 5'-phosphate(2-) ⇌ uracil + D-ribose 5-phosphate | intracellular | 3.2.-.-, 4.2.1.70 | MetaCyc_GI6E_1467_MONOMER | -
ATP:thymidine 5'-phosphotransferase | H(+) + dTMP + ADP ⇌ ATP + thymidine | intracellular | 2.7.1.21 | - | -
(S)-dihydroorotate:fumarate oxidoreductase | orotate + succinate(2-) ⇌ (S)-dihydroorotate + fumarate(2-) | intracellular | 1.3.98.1 | GU3_10380 or MetaCyc_GI6E_2158_MONOMER | -
(S)-dihydroorotate amidohydrolase | H2O + (S)-dihydroorotate ⇌ H(+) + N-carbamoyl-L-aspartate(2-) | intracellular | 3.5.2.3 | GU3_00405 or MetaCyc_GI6E_82_MONOMER | -
(S)-dihydroorotate:quinone oxidoreductase | orotate + a quinol ⇌ a quinone + (S)-dihydroorotate | intracellular | 1.3.5.2 | GU3_10380 | -
(S)-dihydroorotate:NAD+ oxidoreductase | H(+) + NADH(2-) + orotate ⇌ (S)-dihydroorotate + NAD(+) | intracellular | 1.3.1.14, 1.3.3.2, 1.3.99.11 | GU3_10380 or MetaCyc_GI6E_2158_MONOMER | -
Cytidine-5'-monophosphate phosphohydrolase | H2O + CMP ⇌ cytidine + phosphate | intracellular | 3.1.3.1, 3.1.3.2, 3.1.3.5 | GU3_08840 or GU3_12345 or GU3_15110 | -
ATP:cytidine 5'-phosphotransferase | H(+) + CMP + ADP ⇌ ATP + cytidine | intracellular | 2.7.1.-, 2.7.1.48, 2.7.1.76 | - | -
ATP:pseudouridine 5'-phosphotransferase | H(+) + pseudouridine 5'-phosphate(2-) + ADP ⇌ ATP + pseudouridine | intracellular | 2.7.1.83 | - | -
ATP:CDP phosphotransferase | H(+) + CDP + ATP ⇌ CTP(3-) + ADP | intracellular | 2.7.4.3, 2.7.4.6 | GU3_06575 or MetaCyc_GI6E_1381_MONOMER | -
CTP phosphohydrolase | H2O + CTP(3-) ⇌ H(+) + CDP + phosphate | intracellular | 3.1.3.2, 3.1.3.8, 3.1.4.16, 3.1.4.37, 3.6.1.15, 3.6.1.28, 3.6.1.3, 3.6.1.5, 3.6.1.6, 3.6.1.9, 3.6.3.44, 3.6.4.1, 3.6.4.12, 3.6.4.13, 3.6.4.2, 3.6.4.8, 3.6.4.9 | - | -
ATP:CMP phosphotransferase | CDP + ADP ⇌ ATP + CMP | intracellular | 2.7.4.14, 2.7.4.25, 2.7.4.3 | GU3_11700 or MetaCyc_GI6E_2427_MONOMER | -
CDP phosphohydrolase | H2O + CDP ⇌ H(+) + CMP + phosphate | intracellular | 3.1.3.2, 3.1.3.31, 3.1.4.16, 3.1.4.37, 3.6.1.15, 3.6.1.5, 3.6.1.6, 3.6.1.9, 3.6.4.9 | - | -

Subsystem: Pyrimidine metabolism